Glutathione metabolism in Mastacembelus armatus

Class: Sulfur metabolism. Proteins placed by automatic annotation (unreviewed entries).

Member: gamma-glutamyltransferase (EC 2.3.2.2); glutathione gamma-glutamate hydrolase (EC 3.4.19.13). Genes: ENSMAMG00000021009.2 (A0A3Q3NFE7), ENSMAMG00000010821.2 (A0A3Q3S2D4)
  an N-terminal (5-L-glutamyl)-[peptide] + an alpha-amino acid = 5-L-glutamyl amino acid + an N-terminal L-alpha-aminoacyl-[peptide] [RHEA:23904]
  glutathione + H2O = L-cysteinylglycine + L-glutamate [RHEA:28807]
  an S-substituted glutathione + H2O = an S-substituted L-cysteinylglycine + L-glutamate [RHEA:59468]
Member: gamma-glutamyltransferase (EC 2.3.2.2); glutathione gamma-glutamate hydrolase (EC 3.4.19.13). Genes: ENSMAMG00000010415.2 (A0A3Q3S185)
  an N-terminal (5-L-glutamyl)-[peptide] + an alpha-amino acid = 5-L-glutamyl amino acid + an N-terminal L-alpha-aminoacyl-[peptide] [RHEA:23904]
  an S-substituted glutathione + H2O = an S-substituted L-cysteinylglycine + L-glutamate [RHEA:59468]
  glutathione + H2O = L-cysteinylglycine + L-glutamate [RHEA:28807]
Member: glutathione gamma-glutamate hydrolase (EC 3.4.19.13); gamma-glutamyltransferase (EC 2.3.2.2). Genes: ENSMAMG00000002852.2 (A0A3Q3RLF3)
  glutathione + H2O = L-cysteinylglycine + L-glutamate [RHEA:28807]
  an N-terminal (5-L-glutamyl)-[peptide] + an alpha-amino acid = 5-L-glutamyl amino acid + an N-terminal L-alpha-aminoacyl-[peptide] [RHEA:23904]
  an S-substituted glutathione + H2O = an S-substituted L-cysteinylglycine + L-glutamate [RHEA:59468]
Member: glutathione gamma-glutamate hydrolase (EC 3.4.19.13); gamma-glutamyltransferase (EC 2.3.2.2). Genes: ENSMAMG00000010834.2 (A0A3Q3M094), ENSMAMG00000010821.2 (A0A7N8WXG3), ENSMAMG00000002852.2 (A0A7N9ASB4)
  glutathione + H2O = L-cysteinylglycine + L-glutamate [RHEA:28807]
  an S-substituted glutathione + H2O = an S-substituted L-cysteinylglycine + L-glutamate [RHEA:59468]
  an N-terminal (5-L-glutamyl)-[peptide] + an alpha-amino acid = 5-L-glutamyl amino acid + an N-terminal L-alpha-aminoacyl-[peptide] [RHEA:23904]
Member: glutathione gamma-glutamate hydrolase (EC 3.4.19.13); gamma-glutamyltransferase (EC 2.3.2.2). Genes: ENSMAMG00000010415.2 (A0A7N8WXU3), ENSMAMG00000002852.2 (A0A7N8YBP3)
  an S-substituted glutathione + H2O = an S-substituted L-cysteinylglycine + L-glutamate [RHEA:59468]
  an N-terminal (5-L-glutamyl)-[peptide] + an alpha-amino acid = 5-L-glutamyl amino acid + an N-terminal L-alpha-aminoacyl-[peptide] [RHEA:23904]
  glutathione + H2O = L-cysteinylglycine + L-glutamate [RHEA:28807]
Member: glutathione gamma-glutamate hydrolase (EC 3.4.19.13); gamma-glutamyltransferase (EC 2.3.2.2). Genes: ENSMAMG00000010834.2 (A0A7N8WKX9), ENSMAMG00000002852.2 (A0A7N8YS07)
  an S-substituted glutathione + H2O = an S-substituted L-cysteinylglycine + L-glutamate [RHEA:59468]
  glutathione + H2O = L-cysteinylglycine + L-glutamate [RHEA:28807]
  an N-terminal (5-L-glutamyl)-[peptide] + an alpha-amino acid = 5-L-glutamyl amino acid + an N-terminal L-alpha-aminoacyl-[peptide] [RHEA:23904]
